Valine, leucine, and isoleucine metabolism in Aquimarina longa SW024
Subsystem of EMBL GEMs Aquimarina longa SW024, a genome-scale metabolic model of Aquimarina longa SW024. It holds 19 reactions and 16 genes.
The model file names no subsystems; reactions are grouped by the subsystem or pathway that their identifiers have in BiGG, VMH, KEGG or MetaCyc, so a group may be only a fragment of its pathway.

1. 3-hydroxyisobutyryl-CoA hydrolase (3HBCOAHL), EC 3.1.2.4
   H2O + (S)-3-Hydroxyisobutyryl-CoA -> CoA + H+ + 3-Hydroxy-2-methylpropanoate  (cytosol)

2. Acetolactate synthase (ACLS), EC 2.2.1.6
   H+ + 2 Pyruvate -> (S)-2-Acetolactate + CO2  (cytosol)

3. Ketol-acid reductoisomerase (2,3-dihydroxy-3-methylbutanoate) (KARA1), EC 1.1.1.86
   (R)-2,3-Dihydroxy-3-methylbutanoate + NADP+ <-> (S)-2-Acetolactate + H+ + NADPH  (cytosol)
   Genes: WP_062060241.1

4. Acyl CoA dehydrogenase  isobutyryl CoA (ACOADH2), EC 1.3.99.2
   O2 + 2 Isobutyryl-CoA -> 2 H2O + 2 2-Methylprop-2-enoyl-CoA  (cytosol)
   Genes: WP_062053247.1 or WP_062059008.1

5. Dihydroxy-acid dehydratase (2,3-dihydroxy-3-methylbutanoate) (DHAD1), EC 4.2.1.9
   (R)-2,3-Dihydroxy-3-methylbutanoate -> 3-Methyl-2-oxobutanoate + H2O  (cytosol)
   Genes: WP_062059172.1 or WP_062060247.1

6. 2-isopropylmalate synthase (IPPS), EC 2.3.3.13
   3-Methyl-2-oxobutanoate + Acetyl-CoA + H2O -> 3-Carboxy-3-hydroxy-4-methylpentanoate + CoA + H+  (cytosol)
   Genes: WP_082422446.1

7. 2-isopropylmalate hydratase (IPPMIb), EC 4.2.1.33
   2-Isopropylmaleate + H2O <-> 3-Carboxy-3-hydroxy-4-methylpentanoate  (cytosol)
   Genes: WP_062054884.1 or (WP_062054882.1 and WP_062054884.1)

8. Valine dehydrogenase (VALDHr), EC 1.4.1.23, 1.4.1.9
   H2O + NAD+ + L-Valine <-> 3-Methyl-2-oxobutanoate + H+ + NADH + Ammonium  (cytosol)
   Genes: WP_062053480.1

9. Valine transaminase (VALTA), EC 2.6.1.6
   2-Oxoglutarate + L-Valine <-> 3-Methyl-2-oxobutanoate + L-Glutamate  (cytosol)
   Genes: WP_062052760.1 or WP_062059245.1 or WP_062059737.1

10. Isoleucine transaminase (ILETA), EC 2.6.1.42
   2-Oxoglutarate + L-Isoleucine <-> (S)-3-Methyl-2-oxopentanoate + L-Glutamate  (cytosol)
   Genes: WP_062052760.1 or WP_062059245.1 or WP_062059737.1

11. Leucine transaminase (LEUTA), EC 2.6.1.67
   2-Oxoglutarate + L-Leucine <-> 4-Methyl-2-oxopentanoate + L-Glutamate  (cytosol)
   Genes: WP_062052760.1 or WP_062059245.1 or WP_062059737.1

12. L leucine dehydrogenase (LLEUDr), EC 1.4.1.9
   H2O + L-Leucine + NAD+ <-> 4-Methyl-2-oxopentanoate + H+ + NADH + Ammonium  (cytosol)
   Genes: WP_062053480.1

13. 3-isopropylmalate dehydrogenase (IPMD), EC 1.1.1.85
   3-Carboxy-2-hydroxy-4-methylpentanoate + NAD+ -> 3-Carboxy-4-methyl-2-oxopentanoate + H+ + NADH  (cytosol)
   Genes: WP_062054880.1

14. 2-Oxo-4-methyl-3-carboxypentanoate decarboxylation (OMCDC), EC 1.1.1.85
   3-Carboxy-4-methyl-2-oxopentanoate + H+ -> 4-Methyl-2-oxopentanoate + CO2  (cytosol)
   Genes: none (spontaneous)

15. 3-isopropylmalate dehydratase (IPPMIa), EC 4.2.1.33
   3-Carboxy-2-hydroxy-4-methylpentanoate <-> 2-Isopropylmaleate + H2O  (cytosol)
   Genes: WP_062054884.1 or (WP_062054882.1 and WP_062054884.1)

16. L-threonine deaminase (THRD_L), EC 4.3.1.19
   L-Threonine -> 2-Oxobutanoate + Ammonium  (cytosol)
   Genes: WP_062054895.1 or WP_062060239.1 or WP_062060887.1

17. 2-aceto-2-hydroxybutanoate synthase (ACHBS), EC 2.2.1.6
   2-Oxobutanoate + H+ + Pyruvate -> (S)-2-Aceto-2-hydroxybutanoate + CO2  (cytosol)

18. Ketol-acid reductoisomerase (2-Acetolactate) (KARA2), EC 1.1.1.86
   (S)-2-Aceto-2-hydroxybutanoate + H+ + NADPH <-> (R)-2,3-Dihydroxy-3-methylpentanoate + NADP+  (cytosol)
   Genes: WP_062060241.1

19. Dihydroxy-acid dehydratase (2,3-dihydroxy-3-methylpentanoate) (DHAD2), EC 4.2.1.9
   (R)-2,3-Dihydroxy-3-methylpentanoate -> (S)-3-Methyl-2-oxopentanoate + H2O  (cytosol)
   Genes: WP_062059172.1 or WP_062060247.1

Genes: WP_062053247.1, WP_062059008.1, WP_062059172.1, WP_062060247.1, WP_062052760.1, WP_062059245.1, WP_062059737.1, WP_062054880.1, WP_062054884.1, WP_062054882.1, WP_082422446.1, WP_062060241.1, WP_062053480.1, WP_062054895.1, WP_062060239.1, WP_062060887.1